# Valine, leucine and isoleucine degradation - Serratia plymuthica AS9
KEGG pathway srr00280
Organism: Serratia plymuthica AS9 (Prokaryotes > Bacteria > Enterobacteria > Serratia)
The steps and any description are KEGG's general ones. This genome's genes are matched to them by orthology.
Class: Metabolism > Amino acid metabolism

[Reactions]
* L-Leucine <=> 4-Methyl-2-oxopentanoate. L-Leucine + 2-Oxoglutarate <=> 4-Methyl-2-oxopentanoate + L-Glutamate (R01090, EC 2.6.1.42). Catalysed by branched-chain amino acid aminotransferase: SerAS9_4297, SerAS9_4851.
* Enzyme N6-(dihydrolipoyl)lysine => Enzyme N6-(lipoyl)lysine. Enzyme N6-(dihydrolipoyl)lysine + NAD+ <=> Enzyme N6-(lipoyl)lysine + NADH + H+ (R07618, EC 1.8.1.4). Catalysed by dihydrolipoyl dehydrogenase: SerAS9_3300, SerAS9_4212, SerAS9_4871.
* (S)-Methylmalonyl-CoA <=> (R)-Methylmalonyl-CoA. (R)-Methylmalonyl-CoA <=> (S)-Methylmalonyl-CoA (R02765, EC 5.1.99.1). Catalysed by methylmalonyl-CoA/ethylmalonyl-CoA epimerase: SerAS9_2534.
* 2-Methylbut-2-enoyl-CoA => (2S,3S)-3-Hydroxy-2-methylbutanoyl-CoA. (2S,3S)-3-Hydroxy-2-methylbutanoyl-CoA <=> 2-Methylbut-2-enoyl-CoA + H2O (R04204, EC 4.2.1.17). Catalysed by enoyl-CoA hydratase: SerAS9_3148; 3-hydroxyacyl-CoA dehydrogenase / enoyl-CoA hydratase / 3-hydroxybutyryl-CoA epimerase: SerAS9_3569; 3-hydroxyacyl-CoA dehydrogenase / enoyl-CoA hydratase / 3-hydroxybutyryl-CoA epimerase / enoyl-CoA isomerase: SerAS9_0217.
* (2S,3S)-3-Hydroxy-2-methylbutanoyl-CoA <=> 2-Methylacetoacetyl-CoA. (2S,3S)-3-Hydroxy-2-methylbutanoyl-CoA + NAD+ <=> 2-Methylacetoacetyl-CoA + NADH + H+ (R04203, EC 1.1.1.35). Catalysed by 3-hydroxyacyl-CoA dehydrogenase / enoyl-CoA hydratase / 3-hydroxybutyryl-CoA epimerase: SerAS9_3569; 3-hydroxyacyl-CoA dehydrogenase / enoyl-CoA hydratase / 3-hydroxybutyryl-CoA epimerase / enoyl-CoA isomerase: SerAS9_0217.
* 2-Methylacetoacetyl-CoA => Propanoyl-CoA + Acetyl-CoA. Propanoyl-CoA + Acetyl-CoA <=> CoA + 2-Methylacetoacetyl-CoA (R00927, EC 2.3.1.16). Catalysed by acetyl-CoA acyltransferase: SerAS9_3570, SerAS9_0216.
* Acetyl-CoA <=> Acetoacetyl-CoA. 2 Acetyl-CoA <=> CoA + Acetoacetyl-CoA (R00238, EC 2.3.1.16). Catalysed by acetyl-CoA acyltransferase: SerAS9_3570, SerAS9_0216.
* 2-Methylprop-2-enoyl-CoA => (S)-3-Hydroxyisobutyryl-CoA. 2-Methylprop-2-enoyl-CoA + H2O <=> (S)-3-Hydroxyisobutyryl-CoA (R04224, EC 4.2.1.17). Catalysed by enoyl-CoA hydratase: SerAS9_3148; 3-hydroxyacyl-CoA dehydrogenase / enoyl-CoA hydratase / 3-hydroxybutyryl-CoA epimerase: SerAS9_3569; 3-hydroxyacyl-CoA dehydrogenase / enoyl-CoA hydratase / 3-hydroxybutyryl-CoA epimerase / enoyl-CoA isomerase: SerAS9_0217.
* 3-Methylcrotonyl-CoA <=> 3-Hydroxyisovaleryl-CoA. 3-Hydroxyisovaleryl-CoA <=> 3-Methylcrotonyl-CoA + H2O (R04137, EC 4.2.1.17). Catalysed by enoyl-CoA hydratase: SerAS9_3148; 3-hydroxyacyl-CoA dehydrogenase / enoyl-CoA hydratase / 3-hydroxybutyryl-CoA epimerase: SerAS9_3569; 3-hydroxyacyl-CoA dehydrogenase / enoyl-CoA hydratase / 3-hydroxybutyryl-CoA epimerase / enoyl-CoA isomerase: SerAS9_0217.
* L-Valine <=> 3-Methyl-2-oxobutanoic acid. L-Valine + 2-Oxoglutarate <=> 3-Methyl-2-oxobutanoic acid + L-Glutamate (R01214, EC 2.6.1.42). Catalysed by branched-chain amino acid aminotransferase: SerAS9_4297, SerAS9_4851.
* 2-Methyl-3-oxopropanoate => Propanoyl-CoA. 2-Methyl-3-oxopropanoate + CoA + NAD+ <=> Propanoyl-CoA + CO2 + NADH + H+ (R00922, EC 1.2.1.27). Catalysed by malonate-semialdehyde dehydrogenase (acetylating) / methylmalonate-semialdehyde dehydrogenase: SerAS9_4757.
* L-Isoleucine <=> (S)-3-Methyl-2-oxopentanoic acid. L-Isoleucine + 2-Oxoglutarate <=> (S)-3-Methyl-2-oxopentanoic acid + L-Glutamate (R02199, EC 2.6.1.42). Catalysed by branched-chain amino acid aminotransferase: SerAS9_4297, SerAS9_4851.
* L-3-Aminoisobutanoate <=> (S)-Methylmalonate semialdehyde. L-Alanine + (S)-Methylmalonate semialdehyde <=> Pyruvate + L-3-Aminoisobutanoate (R04187, EC 2.6.1.18). Catalysed by beta-alanine--pyruvate transaminase: SerAS9_0544.
